phytochromobilin biosynthesis

Organism: Thellungiella parvula
Source: TparvulaCyc enzyme list, placed on PMN pathways by enzyme name (computationally predicted pathway/genome database)

Steps:
1. protoheme + 3 dioxygen + 6 reduced ferredoxin [iron-sulfur] cluster + 8 H+ => biliverdin-IX-α + Fe2+ + carbon monoxide + 6 oxidized ferredoxin [iron-sulfur] cluster + 3 H2O (EC 1.14.15.20; RXN-17523)
   enzyme: heme oxygenase, encoded by TP4G09160, TP1G28220, TP2G05300
2. biliverdin-IX-α + 2 reduced ferredoxin [iron-sulfur] cluster + 2 H+ => (3Z)-phytochromobilin + 2 oxidized ferredoxin [iron-sulfur] cluster (EC 1.3.7.4; 1.3.7.4-RXN)
   enzyme: phytochromobilin:ferredoxin oxidoreductase, encoded by TP3G07570
3. (3Z)-phytochromobilin => (3E)-phytochromobilin (EC 5.2.1; RXN-13968)
   no enzyme is linked to this step in the database

Genes (4): TP4G09160, TP1G28220, TP2G05300, TP3G07570

Identifier: PWY-7170
Pathway class: Cofactor, Carrier, and Vitamin Biosynthesis
Linked pathways: protoheme -> heme b biosynthesis I (aerobic)
Evidence in the reference record: experimental
References: PMID 16428602

Summary (from the reference record of this pathway):
Phytochromes are photoreceptors that respond to red and far-red light in photosynthetic organisms. Phytochromes are dimeric proteins with each monomer covalently attached with a bilin chromophore [PMID 16387836, 20534495]. The plant bilin chromophore (3E)-phytochromobilin is synthesized from heme in the chloroplast. The assembly of phytochrome occurs in the cytoplasm. The committed step in phytochromobilin biosynthesis is catalyzed by heme oxygenase (HO). Although HOs with other regiospecificities were known from bacteria and insects, the Arabidopsis HOs were shown to only produce biliverdin (BV) IXalpha isomer from heme [PMID 19860740]. BV is subsequently reduced in plants to (3Z)- and (3E)-phytochromobilin [PMID 7744741]. It's not clear whether the isomerization of (3Z) to (3E)-phytochromobilin is enzyme catalyzed or spontaneous. Different BV reductases with unique double bond specificities found in different organisms divert BV to distinct end products, such as bilirubin in mammals, phycocyanobilin and phycoerythrobilin in cyanobacteria and red algae, and phytochromobilin in plants and green algae [PMID 11283349].
